One subsystem of KBase model GCF_001269425.1, a genome-scale metabolic model of Candidatus Palibaumannia cicadellinicola: 9 reactions and 6 genes.
The model file names no subsystems; reactions are grouped by the subsystem or pathway that their identifiers have in BiGG, VMH, KEGG or MetaCyc, so a group may be only a fragment of its pathway.

reaction | equation | compartment | EC | gene rule | PMID
D-ribulose 5-phosphate formate-lyase (L-3,4-dihydroxybutan-2-one 4-phosphate-forming) | D-Ribulose5-phosphate -> Formate + H+ + 3-4-dihydroxy-2-butanone4-phosphate | cytosol | 4.1.99.12 | AB162_RS02730 and AB162_RS01180 | -
5-amino-6-(D-ribitylamino)uracil butanedionetransferase | 4--1-D-Ribitylamino-5-aminouracil + 3-4-dihydroxy-2-butanone4-phosphate <-> 2 H2O + Phosphate + H+ + 6-7-Dimethyl-8--1-D-ribityllumazine | cytosol | 2.5.1.78 | AB162_RS02640 | -
6,7-Dimethyl-8-(1-D-ribityl)lumazine:6,7-dimethyl-8-(1-D-ribityl)lumazine 2,3-butanediyltransferase | H+ + 2 6-7-Dimethyl-8--1-D-ribityllumazine -> Riboflavin + 4--1-D-Ribitylamino-5-aminouracil | cytosol | 2.5.1.9 | AB162_RS00320 | -
ATP:riboflavin 5'-phosphotransferase | ATP + Riboflavin <-> ADP + FMN + H+ | cytosol | 2.7.1.26 | AB162_RS02425 | -
ATP:FMN adenylyltransferase | ATP + FMN -> PPi + FAD | cytosol | 2.7.7.2 | AB162_RS02425 | -
GTP 7,8-8,9-dihydrolase (diphosphate-forming) | 3 H2O + GTP -> PPi + Formate + 3 H+ + 2,5-Diamino-6-(5'-phosphoribosylamino)-4-pyrimidineone | cytosol | 3.5.4.25 | AB162_RS01180 | -
2,5-Diamino-6-hydroxy-4-(5-phosphoribosylamino)-pyrimidine 2-aminohydrolase | H2O + H+ + 2,5-Diamino-6-(5'-phosphoribosylamino)-4-pyrimidineone -> NH3 + 5-Amino-6--5-phosphoribosylaminouracil | cytosol | 3.5.4.26 | AB162_RS02635 | -
5-amino-6-(5-phosphoribitylamino)uracil:NADP+ 1'-oxidoreductase | NADP + 5-Amino-6--5-phosphoribitylaminouracil <-> NADPH + H+ + 5-Amino-6--5-phosphoribosylaminouracil | cytosol | 1.1.1.193 | AB162_RS02635 | -
pyrimidine phosphatase | H2O + 5-Amino-6--5-phosphoribitylaminouracil -> Phosphate + 4--1-D-Ribitylamino-5-aminouracil | cytosol | 3.1.3.-, 3.1.3.104 | - | -

Genes: AB162_RS02730, AB162_RS01180, AB162_RS02425, AB162_RS02640, AB162_RS00320, AB162_RS02635

Subsystem: Riboflavin metabolism